A KEGG organism pathway
Organism: Pseudoduganella albidiflava (Prokaryotes > Bacteria > Betaproteobacteria > Pseudoduganella)
Projected from a reference pathway through KEGG orthologs, so not all of it need apply to this organism.
Only part of this genome's gene assignments is listed here.

Reactions
L-Alanine <=> D-Alanine (R00401, EC 5.1.1.1). Catalysed by alanine racemase: alr (EYF70_17815).
D-Glutamate => UDP-N-acetylmuramoyl-L-alanyl-D-glutamate. ATP + UDP-N-acetylmuramoyl-L-alanine + D-Glutamate <=> ADP + Orthophosphate + UDP-N-acetylmuramoyl-L-alanyl-D-glutamate (R02783, EC 6.3.2.9). Catalysed by UDP-N-acetylmuramoylalanine--D-glutamate ligase: EYF70_23715.
L-Glutamate <=> D-Glutamate (R00260, EC 5.1.1.3). Catalysed by glutamate racemase: murI (EYF70_22370).
LL-2,6-Diaminoheptanedioate <=> meso-2,6-Diaminoheptanedioate (R02735, EC 5.1.1.7). Catalysed by diaminopimelate epimerase: EYF70_27235.
meso-2,6-Diaminoheptanedioate => L-Lysine. meso-2,6-Diaminoheptanedioate <=> L-Lysine + CO2 (R00451, EC 4.1.1.20). Catalysed by diaminopimelate decarboxylase: lysA (EYF70_26615), EYF70_27895.

The pathway described above: D-Amino acid metabolism - Pseudoduganella albidiflava
KEGG pathway mali00470
Class: Metabolism > Metabolism of other amino acids
